Organism: Harpegnathos saltator. Proteins placed by automatic annotation (unreviewed entries).

Sub-pathway: 5-aminolevulinate from glycine
Step 1 of 1: 5-aminolevulinate synthase (EC 2.3.1.37). Genes: EAI_04766 (E2BHC8)
  succinyl-CoA + glycine + H(+) = 5-aminolevulinate + CO2 + CoA [RHEA:12921]

Sub-pathway: coproporphyrinogen-III from 5-aminolevulinate
Step 1 of 4: porphobilinogen synthase (EC 4.2.1.24). Genes: EAI_01755 (E2BBQ6)
  2 5-aminolevulinate = porphobilinogen + 2 H2O + H(+) [RHEA:24064]
Step 3 of 4: uroporphyrinogen-III synthase (EC 4.2.1.75). Genes: EAI_14475 (E2C3V9)
  hydroxymethylbilane = uroporphyrinogen III + H2O [RHEA:18965]
Step 4 of 4: uroporphyrinogen decarboxylase (EC 4.1.1.37). Genes: EAI_13368 (E2B9L8), EAI_16998 (E2B9W1)
  uroporphyrinogen III + 4 H(+) = coproporphyrinogen III + 4 CO2 [RHEA:19865]

Sub-pathway: protoporphyrin-IX from protoporphyrinogen-IX
Step 1 of 1: protoporphyrinogen oxidase (EC 1.3.3.4). Genes: EAI_00244 (E2C4H6)
  protoporphyrinogen IX + 3 O2 = protoporphyrin IX + 3 H2O2 [RHEA:25576]

Not placed at a step:
Other members. Genes: EAI_02871 (E2BSA7), EAI_14506 (E2C3Y9)

Pathway: protoporphyrin-IX biosynthesis (porphyrin-containing compound metabolism) in Harpegnathos saltator.
